Strigolactone-mediated axillary bud dormancy and suppression of tillering

Organism: Citrullus lanatus
Source: Plant Reactome R-CLA-9924511; GO: gravitropism (GO:0009630)

Inferred computationally, by protein orthology, from the curated rice pathway; names of forms and residue numbers follow that pathway's proteins.

Parent pathway: Shoot gravitropism: development, growth, and architecture of shoot in response to gravity

Steps (the source gives no order):

Step 1. Transcription of DWARF 14 (D14)
Outputs: Cla022623
Takes place in: nucleoplasm

Step 2. Expression of DWARF3
Outputs: Cla002255
Takes place in: nucleoplasm
Leads on, in another pathway, to: DWARF3 (D3) [nucleoplasm]->D53/D3 complex [nucleoplasm] (in Strigolactone signaling)

Step 3. Expression of OsTB1
Outputs: Cla018993
Takes place in: nucleoplasm
Positive regulators: Homologues of IPA1 (SPL14)
Where:
  Homologues of IPA1 (SPL14) = any of Cla017529, Cla018546, Cla019041
Follows, from another pathway: Strigolactone signaling

Members (6): Cla002255, Cla017529, Cla018546, Cla018993, Cla019041, Cla022623